Organism: Chryseobacterium carnipullorum. Proteins placed by automatic annotation (unreviewed entries).

Sub-pathway: protein N(6)-(lipoyl)lysine from octanoyl-[acyl-carrier-protein]
Step 1 of 2: lipoyl(octanoyl) transferase (EC 2.3.1.181). Genes: lipB (EG346_22950, A0A1M7K2F6)
  octanoyl-[ACP] + L-lysyl-[protein] = N(6)-octanoyl-L-lysyl-[protein] + holo-[ACP] + H(+) [RHEA:17665]
Step 2 of 2: lipoyl synthase (EC 2.8.1.8). Genes: lipA (EG346_24390, A0A1M7LET6)
  [[Fe-S] cluster scaffold protein carrying a second [4Fe-4S](2+) cluster] + N(6)-octanoyl-L-lysyl-[protein] + 2 oxidized [2Fe-2S]-[ferredoxin] + 2 S-adenosyl-L-methionine + 4 H(+) = [[Fe-S] cluster scaffold protein] + N(6)-[(R)-dihydrolipoyl]-L-lysyl-[protein] + 4 Fe(3+) + 2 hydrogen sulfide + 2 5'-deoxyadenosine + 2 L-methionine + 2 reduced [2Fe-2S]-[ferredoxin] [RHEA:16585]

Pathway: protein lipoylation via endogenous pathway (protein modification) in Chryseobacterium carnipullorum.
